Organism: Janibacter melonis. Proteins placed by automatic annotation (unreviewed entries).

Sub-pathway: L-threonine from L-aspartate
Step 1 of 5: aspartate kinase (EC 2.7.2.4). Genes: AWH69_05315 (A0A176QCJ1)
  L-aspartate + ATP = 4-phospho-L-aspartate + ADP [RHEA:23776]
Step 2 of 5: aspartate-semialdehyde dehydrogenase (EC 1.2.1.11). Genes: asd (AWH69_08660, A0A176QE62)
  L-aspartate 4-semialdehyde + phosphate + NADP(+) = 4-phospho-L-aspartate + NADPH + H(+) [RHEA:24284]
Step 3 of 5: homoserine dehydrogenase (EC 1.1.1.3). Genes: AWH69_15115 (A0A176Q983)
  L-homoserine + NAD(+) = L-aspartate 4-semialdehyde + NADH + H(+) [RHEA:15757]
  L-homoserine + NADP(+) = L-aspartate 4-semialdehyde + NADPH + H(+) [RHEA:15761]
Step 4 of 5: homoserine kinase (EC 2.7.1.39). Genes: thrB (AWH69_15105, A0A176Q998)
  L-homoserine + ATP = O-phospho-L-homoserine + ADP + H(+) [RHEA:13985]
Step 5 of 5: threonine synthase (EC 4.2.3.1). Genes: AWH69_15110 (A0A176Q954)
  O-phospho-L-homoserine + H2O = L-threonine + phosphate [RHEA:10840]

Pathway: L-threonine biosynthesis (amino-acid biosynthesis) in Janibacter melonis.
